Organism: Cucumis sativus L.
Source: MapMan bin assignment (PLAZA 5.0)

Component Mic60 (1):
CsaV3_6G045720

Component Mic10 (1):
CsaV3_5G040560

Component DGS1 (1):
CsaV3_6G038680

MapMan bin: Lipid metabolism > glycerolipid biosynthesis > phosphatidylethanolamine > mitochondrial phosphatidylserine decarboxylation pathway > membrane juxtaposition-dependent route > MICOS complex
Identifier: 5.2.4.3.2.1
Parent bin: Lipid metabolism > glycerolipid biosynthesis > phosphatidylethanolamine > mitochondrial phosphatidylserine decarboxylation pathway > membrane juxtaposition-dependent route
Child terms with annotated genes: Lipid metabolism > glycerolipid biosynthesis > phosphatidylethanolamine > mitochondrial phosphatidylserine decarboxylation pathway > membrane juxtaposition-dependent route > MICOS complex > component Mic60 (1); Lipid metabolism > glycerolipid biosynthesis > phosphatidylethanolamine > mitochondrial phosphatidylserine decarboxylation pathway > membrane juxtaposition-dependent route > MICOS complex > component Mic10 (1); Lipid metabolism > glycerolipid biosynthesis > phosphatidylethanolamine > mitochondrial phosphatidylserine decarboxylation pathway > membrane juxtaposition-dependent route > MICOS complex > component DGS1 (1)
